Organism: Claveliimonas bilis c-25, genome GCF_020892095.1 (Clostridia); 8 of 11 orthologous groups of one pathway present.

- Cdd, Cytidine deaminase (COG0295; EC 3.5.4.5): EUBC25_RS03115 (WP_230106790.1, 135 aa)
- SsnA, Cytosine deaminase (COG0402; EC 3.5.4.1): EUBC25_RS06895 (WP_311135888.1, 441 aa)
- Upp, Uracil phosphoribosyltransferase (COG0035; EC 2.4.2.9): EUBC25_RS06760 (WP_230107403.1, 209 aa)
- Udk, Uridine kinase (COG0572; EC 2.7.1.48): EUBC25_RS12200 (WP_230105755.1, 194 aa), EUBC25_RS12885 (WP_230105885.1, 555 aa)
- DeoA, Thymidine phosphorylase (COG0213; EC 2.4.2.4): EUBC25_RS14545 (WP_230106182.1, 434 aa)
- NrdB, Ribonucleotide reductase beta subunit (COG0208; EC 1.17.4.1): EUBC25_RS11505 (WP_230105621.1, 353 aa)
- NrdA, Ribonucleotide reductase alpha subunit (COG0209; EC 1.17.4.1): EUBC25_RS11495 (WP_230105620.1, 841 aa)
- Udp, Uridine phosphorylase (COG2820; EC 2.4.2.3): EUBC25_RS04875 (WP_230107069.1, 260 aa)
Not found in this genome: PyrR (COG2065), Tdk (COG1435), URH1 (COG1957)

Pathway or system: Pyrimidine salvage.
